Cell wall organisation > cutin and suberin > cuticular lipid formation > monoacylglyceryl ester monomer biosynthesis > cutin sn-glycerol-3-phosphate acyltransferase
Lupinus albus, MapMan bin assignment (PLAZA 5.0)

Identifier: 21.9.1.5.1
Parent bin: Cell wall organisation > cutin and suberin > cuticular lipid formation > monoacylglyceryl ester monomer biosynthesis

Genes assigned to this bin (4):
- Lalb_Chr07g0193471
- Lalb_Chr17g0339541
- Lalb_Chr19g0124761
- Lalb_Chr01g0022931
